Ascorbate biosynthesis

Organism: Chenopodium quinoa
Source: Plant Reactome R-CQI-1119410; GO: L-ascorbic acid biosynthetic process (GO:0019853)

Inferred computationally, by protein orthology, from the curated rice pathway; names of forms and residue numbers follow that pathway's proteins.

Parent pathway: Cofactor biosyntheses

Steps in order:

Reaction 1: Conversion of G6P to F6P
Outputs: Fru(6)P
Takes place in: cytosol
Catalysed by: glucose 6-phosphate isomerases, glucose-6-phosphate isomerase activity (EC 5.3.1.9)
Where:
  Fru(6)P = beta-D-fructofuranose 6-phosphate(2-)
  glucose 6-phosphate isomerases = any of Homologues of glucose-6-phosphate isomerase A, Homologues of glucose-6-phosphate isomerase
  Homologues of glucose-6-phosphate isomerase A = any of LOC110692794, LOC110732694
  Homologues of glucose-6-phosphate isomerase = any of LOC110706679, LOC110709730
Next: step 2
Leads on, in another pathway, to: mannose-6-phosphate->fructose-6-phosphate (in Mannose degradation)

Reaction 2: Conversion of F6P to M6P
Fru(6)P => Man6P
Takes place in: cytosol
Catalysed by: Homologues of mannose-6-phosphate isomerase, mannose-6-phosphate isomerase activity (EC 5.3.1.8)
Where:
  Man6P = D-mannopyranose 6-phosphate(2-)
  Homologues of mannose-6-phosphate isomerase = any of LOC110728215, LOC110720393
Follows, from another pathway: Mannokinase (in GDP-mannose metabolism)
Next: step 3

Reaction 3: Conversion of M6P to M1P
Man6P => alpha-D-mannose 1-phosphate
Takes place in: cytosol
Catalysed by: LOC110703619, phosphomannomutase activity (EC 5.4.2.8)
Follows, from another pathway: Mannokinase (in GDP-mannose metabolism)
Next: step 4

Reaction 4: Conversion of M1P to GDP-mannose
alpha-D-mannose 1-phosphate + GTP => GDP-Man + PPi
Takes place in: cytosol
Catalysed by: Homologues of mannose-1-phosphate guanyltransferase, mannose-1-phosphate guanylyltransferase (GTP) activity (EC 2.7.7.13)
Where:
  GDP-Man = GDP-alpha-D-mannose(2-)
  Homologues of mannose-1-phosphate guanyltransferase = any of LOC110722297, LOC110684713
Next: step 5

Reaction 5: Conversion of GDP-mannose to GDP-galactose
GDP-Man => GDP-L-galactose
Takes place in: cytosol
Catalysed by: LOC110737093, GDP-mannose 3,5-epimerase activity (EC 5.1.3.18)

Reaction 6: Conversion of G1P to L-Gal
alpha-L-galactose-1-phosphate [cytosol] + H2O => L-galactose [cytosol] + Pi [cytosol]
Catalysed by: LOC110731241 [cytosol], L-galactose-1-phosphate phosphatase activity
Where:
  alpha-L-galactose-1-phosphate = beta-L-galactose 1-phosphate
  L-galactose = alpha-L-galactose
Next: step 7

Reaction 7: Conversion of L-Gal to L-galactono-1,4-lactone
NAD+ + L-galactose => NADH + H+ + L-galactono-1,4-lactone
Takes place in: cytosol
Catalysed by: Homologues of L-galactose dehydrogenase, L-galactose dehydrogenase activity (EC 1.1.1.316)
Where:
  Homologues of L-galactose dehydrogenase = any of LOC110740027, LOC110681692
Next: step 8

Reaction 8: Formation of ascorbate from L-galactono-1,4-lactone
2 ferricytochrome c [mitochondrial inner membrane] + L-galactono-1,4-lactone [cytosol] => 2 ferrocytochrome c [mitochondrial inner membrane] + 3 H+ [mitochondrial intermembrane space] + AscH- [cytosol]
Catalysed by: Homologues of FAD-binding and arabino-lactone oxidase domains containing protein [mitochondrial inner membrane], galactonolactone dehydrogenase activity (EC 1.3.2.3)
Where:
  AscH- = L-ascorbate
  Homologues of FAD-binding and arabino-lactone oxidase domains containing protein = any of LOC110712825, LOC110710509

Members (15): LOC110681692, LOC110684713, LOC110692794, LOC110703619, LOC110706679, LOC110709730, LOC110710509, LOC110712825, LOC110720393, LOC110722297, LOC110728215, LOC110731241, LOC110732694, LOC110737093, LOC110740027